D-alanine biosynthesis in Trinickia fusca

Class: Amino-acid biosynthesis. Proteins placed by automatic annotation (unreviewed entries).

Sub-pathway: D-alanine from L-alanine
Step 1 of 1: alanine racemase (EC 5.1.1.1). Genes: alr (D7S89_04365, A0A494XXQ7)
  L-alanine = D-alanine [RHEA:20249]
